L-threonine biosynthesis in Fusobacterium animalis 11_3_2

Class: Amino-acid biosynthesis. Proteins placed by automatic annotation (unreviewed entries).

Sub-pathway: L-threonine from L-aspartate
Step 3 of 5: homoserine dehydrogenase (EC 1.1.1.3). Genes: HMPREF0401_00796 (F7KYX5)
  L-homoserine + NADP(+) = L-aspartate 4-semialdehyde + NADPH + H(+) [RHEA:15761]
